Tryptophan metabolism - Guillardia theta
KEGG pathway gtt00380
Organism: Guillardia theta (Eukaryotes > Protists > other Eukaryota > Cryptomonads)
Derived from the reference map by orthology, which does not show that the pathway is active here.
Class: Metabolism > Amino acid metabolism

[Tryptophan metabolism, tryptophan => kynurenine => 2-aminomuconate (module M00038, partly present)]
(1) L-Tryptophan => L-Formylkynurenine. L-Tryptophan + Oxygen <=> L-Formylkynurenine (R00678, EC 1.13.11.11, 1.13.11.52). Catalysed by tryptophan 2,3-dioxygenase: GUITHDRAFT_160461; indoleamine 2,3-dioxygenase: GUITHDRAFT_149065.
(2) L-Formylkynurenine => L-Kynurenine. Reaction R01959. No gene is listed for this step.
(3) L-Kynurenine => 3-Hydroxy-L-kynurenine. L-Kynurenine + Oxygen + NADPH + H+ <=> 3-Hydroxy-L-kynurenine + NADP+ + H2O (R01960, EC 1.14.13.9). Catalysed by kynurenine 3-monooxygenase: GUITHDRAFT_164107, GUITHDRAFT_68158.
(4) 3-Hydroxy-L-kynurenine => 3-Hydroxyanthranilate. 3-Hydroxy-L-kynurenine + H2O <=> 3-Hydroxyanthranilate + L-Alanine (R02668, EC 3.7.1.3). Catalysed by kynureninase: GUITHDRAFT_156870.
(5) 3-Hydroxyanthranilate => 2-Amino-3-carboxymuconate semialdehyde. 3-Hydroxyanthranilate + Oxygen <=> 2-Amino-3-carboxymuconate semialdehyde (R02665, EC 1.13.11.6). Catalysed by 3-hydroxyanthranilate 3,4-dioxygenase: GUITHDRAFT_54734.
(6) 2-Amino-3-carboxymuconate semialdehyde => 2-Aminomuconate semialdehyde. Reaction R04323. No gene is listed for this step.
(7) 2-Aminomuconate semialdehyde => 2-Aminomuconate. Reaction R03889. No gene is listed for this step.

[Further reactions]
  Indole-3-acetaldehyde => Indole-3-acetate. Indole-3-acetaldehyde + NAD+ + H2O <=> Indole-3-acetate + NADH + H+ (R02678, EC 1.2.1.3). Catalysed by aldehyde dehydrogenase (NAD+): GUITHDRAFT_108704, GUITHDRAFT_64806, GUITHDRAFT_68828, GUITHDRAFT_87589.
  Indolepyruvate => L-Tryptophan. L-Methionine + Indolepyruvate <=> 4-Methylthio-2-oxobutanoic acid + L-Tryptophan (R12055, EC 2.6.1.-). Catalysed by aromatic aminotransferase: GUITHDRAFT_75075.
  L-Formylkynurenine => Formylanthranilate. L-Formylkynurenine + H2O <=> Formylanthranilate + L-Alanine (R03936, EC 3.7.1.3). Catalysed by kynureninase: GUITHDRAFT_156870.
  L-Kynurenine => Anthranilate. L-Kynurenine + H2O <=> Anthranilate + L-Alanine (R00987, EC 3.7.1.3). Catalysed by kynureninase: GUITHDRAFT_156870.
  L-Kynurenine => 4-(2-Aminophenyl)-2,4-dioxobutanoate. L-Kynurenine + 2-Oxoglutarate <=> 4-(2-Aminophenyl)-2,4-dioxobutanoate + L-Glutamate (R01956, EC 2.6.1.7). Catalysed by kynurenine---oxoglutarate transaminase / cysteine-S-conjugate beta-lyase / glutamine---phenylpyruvate transaminase: GUITHDRAFT_159025.
  3-Hydroxy-L-kynurenine => 4-(2-Amino-3-hydroxyphenyl)-2,4-dioxobutanoate. 3-Hydroxy-L-kynurenine + 2-Oxoglutarate <=> 4-(2-Amino-3-hydroxyphenyl)-2,4-dioxobutanoate + L-Glutamate (R04171, EC 2.6.1.7). Catalysed by kynurenine---oxoglutarate transaminase / cysteine-S-conjugate beta-lyase / glutamine---phenylpyruvate transaminase: GUITHDRAFT_159025.
  2-Oxoadipate => Glutaryl-CoA. 2-Oxoadipate + CoA + NAD+ <=> Glutaryl-CoA + CO2 + NADH + H+ (R01933, EC 1.2.1.-). Catalysed by dihydrolipoyl dehydrogenase: GUITHDRAFT_114865, GUITHDRAFT_153631, GUITHDRAFT_158568; 2-oxoglutarate dehydrogenase E2 component (dihydrolipoamide succinyltransferase): GUITHDRAFT_159223.
  Crotonoyl-CoA => (S)-3-Hydroxybutanoyl-CoA. (S)-3-Hydroxybutanoyl-CoA <=> Crotonoyl-CoA + H2O (R03026, EC 4.2.1.17). Catalysed by enoyl-CoA hydratase / long-chain 3-hydroxyacyl-CoA dehydrogenase: GUITHDRAFT_121132.
  Acetoacetyl-CoA => Acetyl-CoA. 2 Acetyl-CoA <=> CoA + Acetoacetyl-CoA (R00238, EC 2.3.1.9). Catalysed by acetyl-CoA C-acetyltransferase: GUITHDRAFT_160324.
  5-Hydroxy-L-tryptophan => 5-Hydroxy-N-formylkynurenine. 5-Hydroxy-L-tryptophan + Oxygen <=> 5-Hydroxy-N-formylkynurenine (R02702, EC 1.13.11.52). Catalysed by indoleamine 2,3-dioxygenase: GUITHDRAFT_149065.
  5-Hydroxyindoleacetaldehyde => 5-Hydroxyindoleacetate. 5-Hydroxyindoleacetaldehyde + NAD+ + H2O <=> 5-Hydroxyindoleacetate + H+ + NADH (R04903, EC 1.2.1.3). Catalysed by aldehyde dehydrogenase (NAD+): GUITHDRAFT_108704, GUITHDRAFT_64806, GUITHDRAFT_68828, GUITHDRAFT_87589.
  Serotonin => Formyl-5-hydroxykynurenamine. Serotonin + Oxygen <=> Formyl-5-hydroxykynurenamine (R02909, EC 1.13.11.52). Catalysed by indoleamine 2,3-dioxygenase: GUITHDRAFT_149065.
  Melatonin => Formyl-N-acetyl-5-methoxykynurenamine. Melatonin + Oxygen <=> Formyl-N-acetyl-5-methoxykynurenamine (R03628, EC 1.13.11.52). Catalysed by indoleamine 2,3-dioxygenase: GUITHDRAFT_149065.
